RNA processing > RNA splicing > U6-associated LSm accessory ribonucleoprotein complex > LSm2 component
Cyanidioschyzon merolae, MapMan bin assignment (Mercator4 X4, Ensembl Plants 39)

Identifier: 16.4.3.2
Parent bin: RNA processing > RNA splicing > U6-associated LSm accessory ribonucleoprotein complex

Genes assigned to this bin (1):
- CYME_CMB130C (snRNP core Sm-like protein SmX5)
